ROS detoxification in Campylobacter jejuni subsp jejuni 414
Subsystem of AGORA2 Campylobacter jejuni subsp jejuni 414, a genome-scale metabolic model of Campylobacter jejuni subsp jejuni 414, version 2.01. It holds 3 reactions and 3 genes.

1. Superoxide Dismutase (SPODM), EC 1.15.1.1
   2 H+ + 2 superoxide → Hydrogen peroxide + O2  (cytosol)
   Genes: Campylobacter_jejuni_subsp_jejuni_414__.RAST.CDS.78

2. hydrogen peroxide reductase (thioredoxin) (THIORDXi), EC 1.11.1.7
   Hydrogen peroxide + Reduced thioredoxin → 2 H2O + Oxidized thioredoxin  (cytosol)
   Genes: Campylobacter_jejuni_subsp_jejuni_414__.RAST.CDS.57

3. Hydrogen-Peroxide:Hydrogen-Peroxide Oxidoreductase Ec:1.11.1.6 (r0010)
   2 Hydrogen peroxide → 2 H2O + O2  (cytosol)
   Genes: Campylobacter_jejuni_subsp_jejuni_414__.RAST.CDS.1508